One subsystem of Cyberlindnera_fabianii (ruokokoski/metabolic-NN), a genome-scale metabolic model of Petasospora fabianii: 23 reactions and 14 genes.
The model file names no subsystems; reactions are grouped by the subsystem or pathway that their identifiers have in BiGG, VMH, KEGG or MetaCyc, so a group may be only a fragment of its pathway.

1. S-Adenosyl-L-methionine:zymosterol C-methyltransferase (2.1.1.41)
   S-adenosyl-L-methionine zwitterion + zymosterol -> S-adenosyl-L-homocysteine zwitterion + fecosterol + 2 H+  (cytosol)
   Genes: A0A1V2LBW0 or A0A061BCS0 or A0A061BJC6 or A0A061AY18
   KEGG R04427

2. (5.3.3.5) 0 0 0 0 0 0 0 0 0 0 0 0 0 0 0
   fecosterol -> 9xi-episterol  (cytosol)
   KEGG R07497

3. S-Adenosyl-L-methionine:zymosterol C-methyltransferase (2.1.1.41)
   S-adenosyl-L-methionine zwitterion + zymosterol -> S-adenosyl-L-homocysteine zwitterion + fecosterol + 2 H+  (endoplasmic reticulum)
   KEGG R04427

4. sterol O-acyltransferase (2.3.1.26)
   acyl-CoA + fecosterol + 2 H+ -> coenzyme A(4-) + fecosterol ester  (endoplasmic reticulum)
   KEGG R01461

5. Acyl-CoA:cholesterol O-acyltransferase (2.3.1.26)
   acyl-CoA + cholesterol + 2 H+ <-> coenzyme A(4-) + cholesterol ester  (endoplasmic reticulum)
   KEGG R01461

6. (5.3.3.5) 1 1 1 1 1 1 1 1 1 1 1 1 1 1 1 0 0 0 0 0 0 0 0 0 0
   fecosterol -> 9xi-episterol  (endoplasmic reticulum)
   KEGG R07497

7. episterol,ferrocytochrome b5:oxygen oxidoreductase 5,6-dehydrogenating (1.14.19.20)
   9xi-episterol + 2 ferrocytochrome b5 + 2 H+ + dioxygen -> 5,7,24(28)-ergostatrienol + 2 ferricytochrome b5 + 2 H2O  (endoplasmic reticulum)
   KEGG R07505

8. ergosta-5,7,24(28)-trien-3beta-ol,NADPH:oxygen oxidoreductase (22,23-dehydrogenating) (1.14.19.41)
   5,7,24(28)-ergostatrienol + H+ + NADPH(4-) + dioxygen <-> ergosta-5,7,22,24(28)-tetraen-3beta-ol + 2 H2O + NADP(3-)  (endoplasmic reticulum)
   KEGG R07506

9. ergosterol:NADP+ Delta24(24(1))-oxidoreductase (1.3.1.71)
   ergosta-5,7,22,24(28)-tetraen-3beta-ol + H+ + NADPH(4-) -> ergosterol + NADP(3-)  (endoplasmic reticulum)
   KEGG R05641

10. sterol O-acyltransferase (2.3.1.26)
   acyl-CoA + ergosterol + 2 H+ -> coenzyme A(4-) + ergosteryl ester  (endoplasmic reticulum)
   KEGG R01461

11. sterol-4alpha-carboxylate 3-dehydrogenase (1.1.1.170)
   4beta-methylzymosterol-4alpha-carboxylate + NADP(3-) -> 3-dehydro-4alpha-methylzymosterol + CO2 + NADPH(4-)  (endoplasmic reticulum)
   KEGG R07494

12. 4alpha-methylzymosterol:NADP+ 3-oxidoreductase (1.1.1.270)
   3-dehydro-4alpha-methylzymosterol + H+ + NADPH(4-) -> 4alpha-methylzymosterol + NADP(3-)  (endoplasmic reticulum)
   KEGG R07495

13. squalene.NADPH-hemoprotein:oxygen oxidoreductase (2.3-epoxidizing) (1.14.14.17)
   H+ + NADPH(4-) + dioxygen + squalene -> (S)-2,3-epoxysqualene + H2O + NADP(3-)  (endoplasmic reticulum)
   KEGG R02874

14. (S)-2.3-Epoxysqualene mutase (cyclizing. lanosterol-forming) (5.4.99.7)
   (S)-2,3-epoxysqualene -> lanosterol  (endoplasmic reticulum)
   KEGG R03199

15. sterol O-acyltransferase (2.3.1.26)
   acyl-CoA + lanosterol + 2 H+ -> coenzyme A(4-) + lanosteryl ester  (endoplasmic reticulum)
   KEGG R01461

16. 4.4-dimethyl-5a-cholesta-8.24-dien-3b-ol:NADP+ D14-oxidoreductase (1.3.1.70)
   4,4-dimethyl-5alpha-cholesta-8,14,24-trien-3beta-ol + H+ + NADPH(4-) -> 14-demethyllanosterol + NADP(3-)  (endoplasmic reticulum)
   KEGG R05639

17. methylsterol monooxygenase (1.14.18.9)
   14-demethyllanosterol [endoplasmic reticulum] + 2 ferrocytochrome b5 [cytosol] + 2 H+ [endoplasmic reticulum] + dioxygen [endoplasmic reticulum] -> 4alpha-hydroxymethyl-4beta-methyl-5alpha-cholesta-8,24-dien-3beta-ol [endoplasmic reticulum] + 2 ferricytochrome b5 [cytosol] + H2O [endoplasmic reticulum]
   Genes: A0A061BAY3 or A0A061AKB0
   KEGG R07509

18. methylsterol monooxygenase (1.14.18.9)
   14-demethyllanosterol + 2 ferrocytochrome b5 + 2 H+ + dioxygen -> 4alpha-hydroxymethyl-4beta-methyl-5alpha-cholesta-8,24-dien-3beta-ol + 2 ferricytochrome b5 + H2O  (endoplasmic reticulum)
   KEGG R07509

19. sterol O-acyltransferase (2.3.1.26)
   acyl-CoA + 9xi-episterol + 2 H+ -> coenzyme A(4-) + episterol ester  (endoplasmic reticulum)
   KEGG R01461

20. sterol O-acyltransferase (2.3.1.26)
   acyl-CoA + zymosterol + 2 H+ -> coenzyme A(4-) + zymosterol ester  (endoplasmic reticulum)
   KEGG R01461

21. cholesterol ester acylhydrolase (3.1.1.13)
   cholesterol ester + H2O -> fatty acid + cholesterol  (lipid particle)
   KEGG R01462

22. Acyl-CoA:cholesterol O-acyltransferase (2.3.1.26)
   acyl-CoA + cholesterol + 2 H+ <-> coenzyme A(4-) + cholesterol ester  (cytosol)
   Genes: A0A061AS92 or A0A1V2L851
   KEGG R01461

23. cholesterol ester acylhydrolase (3.1.1.13)
   cholesterol ester + H2O -> fatty acid + cholesterol  (cytosol)
   Genes: A0A1V2L094 or A0A061B4L8 or A0A1V2LBC1 or A0A1V2L787 or A0A061B6Y7 or A0A061AXX0
   KEGG R01462

Subsystem: Steroid biosynthesis